# RNA processing > RNA 5'-end capping > CBP80-CBP20 mRNA Cap-Binding complex (CBC) > component CBP80

Organism: Micromonas commoda
Source: MapMan bin assignment (PLAZA 5.0)

Genes assigned to this bin (1):
- MCO11G503

Identifier: 16.1.3.1
Parent bin: RNA processing > RNA 5'-end capping > CBP80-CBP20 mRNA Cap-Binding complex (CBC)
